# Histidine metabolism - Mycobacterium vicinigordonae
KEGG pathway mgor00340
Organism: Mycobacterium vicinigordonae (Prokaryotes > Bacteria > Actinomycetota > Mycobacterium)
Projected from a reference pathway through KEGG orthologs, so not all of it need apply to this organism.
Class: Metabolism > Amino acid metabolism

Histidine biosynthesis, PRPP => histidine (module M00026, complete in this genome)
1. 5-Phospho-alpha-D-ribose 1-diphosphate <=> 1-(5-Phospho-D-ribosyl)-ATP. 1-(5-Phospho-D-ribosyl)-ATP + Diphosphate <=> ATP + 5-Phospho-alpha-D-ribose 1-diphosphate (R01071, EC 2.4.2.17). Catalysed by ATP phosphoribosyltransferase: H0P51_16580.
2. 1-(5-Phospho-D-ribosyl)-ATP => Phosphoribosyl-AMP. 1-(5-Phospho-D-ribosyl)-ATP + H2O <=> Phosphoribosyl-AMP + Diphosphate (R04035, EC 3.6.1.31). Catalysed by phosphoribosyl-ATP pyrophosphohydrolase: H0P51_16585.
3. Phosphoribosyl-AMP => 5-(5-Phospho-D-ribosylaminoformimino)-1-(5-phosphoribosyl)-imidazole-4-carboxamide. Phosphoribosyl-AMP + H2O <=> 5-(5-Phospho-D-ribosylaminoformimino)-1-(5-phosphoribosyl)-imidazole-4-carboxamide (R04037, EC 3.5.4.19). Catalysed by phosphoribosyl-AMP cyclohydrolase: hisI (H0P51_13010).
4. 5-(5-Phospho-D-ribosylaminoformimino)-1-(5-phosphoribosyl)-imidazole-4-carboxamide <=> N-(5'-Phospho-D-1'-ribulosylformimino)-5-amino-1-(5''-phospho-D-ribosyl)-4-imidazolecarboxamide (R04640, EC 5.3.1.16). Catalysed by phosphoribosyl isomerase A: priA (H0P51_12995).
5. N-(5'-Phospho-D-1'-ribulosylformimino)-5-amino-1-(5''-phospho-D-ribosyl)-4-imidazolecarboxamide => D-erythro-1-(Imidazol-4-yl)glycerol 3-phosphate. N-(5'-Phospho-D-1'-ribulosylformimino)-5-amino-1-(5''-phospho-D-ribosyl)-4-imidazolecarboxamide + L-Glutamine <=> D-erythro-1-(Imidazol-4-yl)glycerol 3-phosphate + 1-(5'-Phosphoribosyl)-5-amino-4-imidazolecarboxamide + L-Glutamate (R04558, EC 4.3.2.10). Catalysed by imidazole glycerol-phosphate synthase subunit HisF: hisF (H0P51_13005); imidazole glycerol-phosphate synthase subunit HisH: hisH (H0P51_12990).
6. D-erythro-1-(Imidazol-4-yl)glycerol 3-phosphate => 3-(Imidazol-4-yl)-2-oxopropyl phosphate. D-erythro-1-(Imidazol-4-yl)glycerol 3-phosphate <=> 3-(Imidazol-4-yl)-2-oxopropyl phosphate + H2O (R03457, EC 4.2.1.19). Catalysed by imidazoleglycerol-phosphate dehydratase: hisB (H0P51_12985).
7. 3-(Imidazol-4-yl)-2-oxopropyl phosphate <=> L-Histidinol phosphate. L-Histidinol phosphate + 2-Oxoglutarate <=> 3-(Imidazol-4-yl)-2-oxopropyl phosphate + L-Glutamate (R03243, EC 2.6.1.9). Catalysed by histidinol-phosphate aminotransferase: H0P51_03590, H0P51_12980, H0P51_17215, H0P51_27235.
8. L-Histidinol phosphate => L-Histidinol. L-Histidinol phosphate + H2O <=> L-Histidinol + Orthophosphate (R03013, EC 3.1.3.15). Catalysed by histidinol-phosphatase: hisN (H0P51_07440).
9. L-Histidinol => L-Histidinal. L-Histidinol + NAD+ <=> L-Histidinal + NADH + H+ (R03012, EC 1.1.1.23). Catalysed by histidinol dehydrogenase: hisD (H0P51_12975).
10. L-Histidinal => L-Histidine. L-Histidinal + H2O + NAD+ <=> L-Histidine + NADH + H+ (R01163, EC 1.1.1.23). Catalysed by histidinol dehydrogenase: hisD.

Ergothioneine biosynthesis, bacteria, histidine => ergothioneine (module M01062, complete in this genome)
1. L-Glutamate + L-Cysteine => gamma-L-Glutamyl-L-cysteine. ATP + L-Glutamate + L-Cysteine <=> ADP + Orthophosphate + gamma-L-Glutamyl-L-cysteine (R00894, EC 6.3.2.2). Catalysed by glutamate---cysteine ligase: egtA (H0P51_26690).
2. New starting compound: L-Histidine => Hercynine. L-Histidine + 3 S-Adenosyl-L-methionine + H+ <=> Hercynine + 3 S-Adenosyl-L-homocysteine (R01169, EC 2.1.1.44). Catalysed by L-histidine Nalpha-methyltransferase: egtD (H0P51_26675).
3. gamma-L-Glutamyl-L-cysteine + Hercynine => gamma-L-Glutamyl-S-(hercyn-2-yl)-L-cysteine S-oxide. Hercynine + gamma-L-Glutamyl-L-cysteine + Oxygen <=> gamma-L-Glutamyl-S-(hercyn-2-yl)-L-cysteine S-oxide + H2O (R11013, EC 1.14.99.50). Catalysed by gamma-glutamyl hercynylcysteine S-oxide synthase: H0P51_26685.
4. gamma-L-Glutamyl-S-(hercyn-2-yl)-L-cysteine S-oxide => S-(Hercyn-2-yl)-L-cysteine S-oxide. gamma-L-Glutamyl-S-(hercyn-2-yl)-L-cysteine S-oxide + H2O <=> S-(Hercyn-2-yl)-L-cysteine S-oxide + L-Glutamate (R11021, EC 3.5.1.118). Catalysed by gamma-glutamyl hercynylcysteine S-oxide hydrolase: egtC (H0P51_26680).
5. S-(Hercyn-2-yl)-L-cysteine S-oxide => Ergothioneine. S-(Hercyn-2-yl)-L-cysteine S-oxide + Reduced acceptor <=> Ergothioneine + Pyruvate + Ammonia + Acceptor (R11023, EC 4.4.1.36). Catalysed by hercynylcysteine S-oxide lyase: egtE (H0P51_26670).

Further reactions
  Imidazole-4-acetaldehyde => Imidazole-4-acetate. Imidazole-4-acetaldehyde + NAD+ + H2O <=> Imidazole-4-acetate + NADH + H+ (R04065, EC 1.2.1.3). Catalysed by aldehyde dehydrogenase (NAD+): H0P51_01890, H0P51_02700, H0P51_07370, H0P51_09600, H0P51_13710, H0P51_14010, H0P51_19600, H0P51_21470, H0P51_21975, H0P51_23240, H0P51_25135.
  N-Methylhistamine => Methylimidazole acetaldehyde. N-Methylhistamine + H2O + Oxygen <=> Methylimidazole acetaldehyde + Ammonia + Hydrogen peroxide (R04674, EC 1.4.3.4). Catalysed by monoamine oxidase: H0P51_07015, H0P51_22105, H0P51_27005.

Modules complete in this genome
  Histidine biosynthesis, PRPP => histidine (M00026)
  Ergothioneine biosynthesis, bacteria, histidine => ergothioneine (M01062)
